Organism: Aminobacter aganoensis. Proteins placed by automatic annotation (unreviewed entries).

Member: glucose-1-phosphate adenylyltransferase (EC 2.7.7.27). Genes: glgC (GGR00_001325, A0A7X0F5M0)
  alpha-D-glucose 1-phosphate + ATP + H(+) = ADP-alpha-D-glucose + diphosphate [RHEA:12120]
Member: starch synthase (EC 2.4.1.21). Genes: glgA (GGR00_001324, A0A7X0F5J7)
  [(1->4)-alpha-D-glucosyl](n) + ADP-alpha-D-glucose = [(1->4)-alpha-D-glucosyl](n+1) + ADP + H(+) [RHEA:18189]
Other members. Genes: glgB (GGR00_001326, A0A7X0F5X8)

Pathway: glycogen biosynthesis (glycan biosynthesis) in Aminobacter aganoensis.
